Pathway: Pyruvate metabolism - Blastococcus sp. PRF04-17
KEGG pathway blap00620
Organism: Blastococcus sp. PRF04-17 (Prokaryotes > Bacteria > Actinomycetota > Blastococcus)
Projected from a reference pathway through KEGG orthologs, so not all of it need apply to this organism.
Class: Metabolism > Carbohydrate metabolism

## Pyruvate oxidation, pyruvate => acetyl-CoA (module M00307, complete in this genome)
1. Pyruvate + Thiamin diphosphate => 2-(alpha-Hydroxyethyl)thiamine diphosphate. Pyruvate + Thiamin diphosphate <=> 2-(alpha-Hydroxyethyl)thiamine diphosphate + CO2 (R00014, EC 1.2.4.1). Catalysed by pyruvate dehydrogenase E1 component: aceE (MVA48_07120).
2. 2-(alpha-Hydroxyethyl)thiamine diphosphate + Enzyme N6-(lipoyl)lysine <=> [Dihydrolipoyllysine-residue acetyltransferase] S-acetyldihydrolipoyllysine + Thiamin diphosphate (R03270, EC 1.2.4.1). Catalysed by pyruvate dehydrogenase E1 component: aceE.
3. [Dihydrolipoyllysine-residue acetyltransferase] S-acetyldihydrolipoyllysine <=> Acetyl-CoA + Enzyme N6-(dihydrolipoyl)lysine. Acetyl-CoA + Enzyme N6-(dihydrolipoyl)lysine <=> CoA + [Dihydrolipoyllysine-residue acetyltransferase] S-acetyldihydrolipoyllysine (R02569, EC 2.3.1.12). Catalysed by pyruvate dehydrogenase E2 component (dihydrolipoyllysine-residue acetyltransferase): sucB (MVA48_06615).
- Alternative to steps 1-3: Pyruvate => Acetyl-CoA. Pyruvate + CoA + NAD+ <=> Acetyl-CoA + CO2 + NADH + H+ (R00209, EC 1.2.1.104). Catalysed by pyruvate dehydrogenase E1 component: aceE; dihydrolipoyl dehydrogenase: lpdA (MVA48_06605); pyruvate dehydrogenase E2 component (dihydrolipoyllysine-residue acetyltransferase): sucB. Alternatively: 2 Reduced ferredoxin + Acetyl-CoA + CO2 + 2 H+ <=> 2 Oxidized ferredoxin + Pyruvate + CoA (R01196, EC 1.2.7.11). Catalysed by 2-oxoglutarate/2-oxoacid ferredoxin oxidoreductase subunit alpha: MVA48_00035, MVA48_18870; 2-oxoglutarate/2-oxoacid ferredoxin oxidoreductase subunit beta: MVA48_00040, MVA48_18865.
4. Enzyme N6-(dihydrolipoyl)lysine <=> Enzyme N6-(lipoyl)lysine. Enzyme N6-(dihydrolipoyl)lysine + NAD+ <=> Enzyme N6-(lipoyl)lysine + NADH + H+ (R07618, EC 1.8.1.4). Catalysed by dihydrolipoyl dehydrogenase: lpdA.

## CAM (Crassulacean acid metabolism), dark (module M00168, complete in this genome)
1. Phosphoenolpyruvate + CO2 => Oxaloacetate. Orthophosphate + Oxaloacetate <=> H2O + Phosphoenolpyruvate + CO2 (R00345, EC 4.1.1.31). Catalysed by phosphoenolpyruvate carboxylase: ppc (MVA48_12295).
2. Oxaloacetate <=> (S)-Malate. (S)-Malate + NAD+ <=> Oxaloacetate + NADH + H+ (R00342, EC 1.1.1.37). Catalysed by malate dehydrogenase: mdh (MVA48_19580).

## Further reactions
- Pyruvate <=> Phosphoenolpyruvate. ATP + Pyruvate + Orthophosphate <=> AMP + Phosphoenolpyruvate + Diphosphate (R00206, EC 2.7.9.1). Catalysed by pyruvate, orthophosphate dikinase: ppdK (MVA48_07900).
- Acetyl phosphate <=> Acetate. ATP + Acetate <=> ADP + Acetyl phosphate (R00315, EC 2.7.2.1). Catalysed by acetate kinase: MVA48_02040, MVA48_12935.
- Pyruvate <=> Phosphoenolpyruvate. ATP + Pyruvate + H2O <=> AMP + Phosphoenolpyruvate + Orthophosphate (R00199, EC 2.7.9.2). Catalysed by pyruvate, water dikinase: MVA48_02905, MVA48_02915.
- Phosphoenolpyruvate => Pyruvate. ATP + Pyruvate <=> ADP + Phosphoenolpyruvate (R00200, EC 2.7.1.40). Catalysed by pyruvate kinase: pyk (MVA48_05650).
- Acetyl phosphate => Acetate. Acetyl phosphate + H2O <=> Acetate + Orthophosphate (R00317, EC 3.6.1.7). Catalysed by acylphosphatase: MVA48_21655.
- Acetate <=> Acetyl adenylate. ATP + Acetate <=> Diphosphate + Acetyl adenylate (R00316, EC 6.2.1.1). Catalysed by acetyl-CoA synthetase: acs (MVA48_13700).
- Acetyl adenylate <=> Acetyl-CoA. Acetyl adenylate + CoA <=> AMP + Acetyl-CoA (R00236, EC 6.2.1.1). Catalysed by acetyl-CoA synthetase: acs.
- Acetyl-CoA => Acetoacetyl-CoA. 2 Acetyl-CoA <=> CoA + Acetoacetyl-CoA (R00238, EC 2.3.1.9). Catalysed by acetyl-CoA C-acetyltransferase: MVA48_00080, MVA48_09160, MVA48_09935, MVA48_11870, MVA48_14985, MVA48_21175, MVA48_22895.
- Acetyl-CoA => (S)-Malate. (S)-Malate + CoA <=> Acetyl-CoA + H2O + Glyoxylate (R00472, EC 2.3.3.9). Catalysed by malate synthase: MVA48_15775.
- (S)-Malate <=> Pyruvate. (S)-Malate + NAD+ <=> Pyruvate + CO2 + NADH + H+ (R00214, EC 1.1.1.38). Catalysed by malate dehydrogenase (oxaloacetate-decarboxylating): MVA48_20855.
- Acetyl-CoA => Malonyl-CoA. ATP + Acetyl-CoA + HCO3- <=> ADP + Orthophosphate + Malonyl-CoA (R00742, EC 6.4.1.2). Catalysed by acetyl-CoA/propionyl-CoA/long-chain acyl-CoA carboxylase, biotin carboxylase, biotin carboxyl carrier protein: MVA48_19870.
- Acetyl-CoA => alpha-Isopropylmalate. alpha-Isopropylmalate + CoA <=> Acetyl-CoA + 3-Methyl-2-oxobutanoic acid + H2O (R01213, EC 2.3.3.13). Catalysed by 2-isopropylmalate synthase: leuA (MVA48_13840), MVA48_21450.
- Phosphoenolpyruvate => Pyruvate. Nucleoside triphosphate + Pyruvate <=> NDP + Phosphoenolpyruvate (R02320, EC 2.7.1.40). Catalysed by pyruvate kinase: pyk.
- Oxaloacetate <=> Phosphoenolpyruvate. GTP + Oxaloacetate <=> GDP + Phosphoenolpyruvate + CO2 (R00431, EC 4.1.1.32). Catalysed by phosphoenolpyruvate carboxykinase (GTP): MVA48_17385.
- Oxaloacetate <=> Phosphoenolpyruvate. ITP + Oxaloacetate <=> IDP + Phosphoenolpyruvate + CO2 (R00726, EC 4.1.1.32). Catalysed by phosphoenolpyruvate carboxykinase (GTP): MVA48_17385.
- (S)-Malate <=> Fumarate. (S)-Malate <=> Fumarate + H2O (R01082, EC 4.2.1.2). Catalysed by fumarate hydratase, class II: MVA48_11475.
- (S)-Malate <=> Oxaloacetate. (S)-Malate + FAD <=> Oxaloacetate + FADH2 (R01257, EC 1.1.5.4). Catalysed by malate dehydrogenase (quinone): mqo (MVA48_02995).
- (S)-Lactate => Acetate. (S)-Lactate + Oxygen <=> Acetate + CO2 + H2O (R00319, EC 1.13.12.4). Catalysed by lactate 2-monooxygenase: MVA48_14240.
- Acetaldehyde <=> Acetyl-CoA. Acetaldehyde + CoA + NAD+ <=> Acetyl-CoA + NADH + H+ (R00228, EC 1.2.1.10). Catalysed by acetaldehyde dehydrogenase: MVA48_07475.
- Acetaldehyde <=> Acetate. Acetaldehyde + NAD+ + H2O <=> Acetate + NADH + H+ (R00710, EC 1.2.1.3). Catalysed by aldehyde dehydrogenase (NAD+): MVA48_02435, MVA48_07670, MVA48_19720, MVA48_23065.
- Ethanol <=> Acetaldehyde. Ethanol + NAD+ <=> Acetaldehyde + NADH + H+ (R00754, EC 1.1.1.1). Catalysed by alcohol dehydrogenase, propanol-preferring: MVA48_17220.
- (R)-S-Lactoylglutathione => (R)-Lactate. (R)-S-Lactoylglutathione + H2O <=> Glutathione + (R)-Lactate (R01736, EC 3.1.2.6). Catalysed by hydroxyacylglutathione hydrolase: MVA48_05375.

## Other genes on the map
- MVA48_01500: alpha-hydroxy-acid oxidizing protein [K29125; EC 1.1.5.15]

## Modules complete in this genome
- CAM (Crassulacean acid metabolism), dark (M00168)
- Pyruvate oxidation, pyruvate => acetyl-CoA (M00307)
